Cell wall organisation > cellulose > cellulose synthase complex (CSC)
Saccharum spontaneum, MapMan bin assignment (PLAZA 5.0)

Identifier: 21.1.1
Parent bin: Cell wall organisation > cellulose
Child terms with annotated genes: Cell wall organisation > cellulose > cellulose synthase complex (CSC) > CSC components (41); Cell wall organisation > cellulose > cellulose synthase complex (CSC) > CSC assembly (5); Cell wall organisation > cellulose > cellulose synthase complex (CSC) > CSC trafficking (8); Cell wall organisation > cellulose > cellulose synthase complex (CSC) > microtubule-dependent CSC insertion (17); Cell wall organisation > cellulose > cellulose synthase complex (CSC) > secondary cell wall CSC (2)

Cell wall organisation > cellulose > cellulose synthase complex (CSC) > CSC components (41):
Sspon.08G0005550-4D, Sspon.03G0006400-2C, Sspon.08G0005550-3C, Sspon.05G0007880-2B, Sspon.03G0006400-3D, Sspon.02G0022430-1A, Sspon.02G0040540-3D, Sspon.01G0026480-1A, Sspon.01G0030810-2B, Sspon.02G0040540-2C, Sspon.01G0008750-1A, Sspon.05G0007880-1T, Sspon.01G0061350-1P, Sspon.01G0061350-1D, Sspon.07G0025770-1B, Sspon.07G0011830-1A, Sspon.02G0014520-3C, Sspon.01G0030830-3C, Sspon.02G0019920-1A, Sspon.02G0019920-2C, Sspon.05G0007880-4D, Sspon.07G0011830-2C, Sspon.01G0026480-2B, Sspon.02G0040540-1B, Sspon.03G0025370-1A,
Sspon.02G0019930-1P, Sspon.01G0008750-1P, Sspon.02G0014520-2B, Sspon.01G0030830-2P, Sspon.02G0022430-2D, Sspon.08G0005550-1T, Sspon.02G0014520-1A, Sspon.01G0030860-3D, Sspon.07G0025770-2D, Sspon.03G0006400-1A, Sspon.01G0047670-1P, Sspon.05G0007880-1A, Sspon.05G0007880-3C, Sspon.01G0030830-2B, Sspon.08G0005550-1A, Sspon.01G0008750-2D

Cell wall organisation > cellulose > cellulose synthase complex (CSC) > CSC assembly (5):
Sspon.02G0001950-1A Sspon.07G0008700-1A Sspon.07G0008700-2B Sspon.07G0008700-3C Sspon.07G0008700-4D

Cell wall organisation > cellulose > cellulose synthase complex (CSC) > CSC trafficking (8):
Sspon.06G0008730-3C, Sspon.06G0008730-1A, Sspon.06G0008730-4D, Sspon.07G0009200-3C, Sspon.07G0009200-1A, Sspon.05G0037470-1D, Sspon.06G0008730-2B, Sspon.07G0009200-4D

Cell wall organisation > cellulose > cellulose synthase complex (CSC) > microtubule-dependent CSC insertion (17):
- Sspon.02G0039640-1B
- Sspon.04G0020710-1A
- Sspon.04G0020710-2B
- Sspon.04G0020710-3D
- Sspon.04G0020720-3C
- Sspon.04G0023160-1B
- Sspon.04G0023160-2C
- Sspon.04G0023160-3D
- Sspon.05G0000180-1A
- Sspon.05G0011350-1A
- Sspon.05G0011350-2B
- Sspon.05G0011350-3C
- Sspon.05G0011350-4D
- Sspon.05G0017890-2C
- Sspon.05G0035340-1C
- Sspon.08G0022010-1B
- Sspon.08G0022010-2D

Cell wall organisation > cellulose > cellulose synthase complex (CSC) > secondary cell wall CSC (2):
Sspon.06G0013270-2C Sspon.06G0013270-1A
